Long day regulated expression of florigens

Organism: Fragaria vesca
Source: Plant Reactome R-FVE-8934036; GO: inflorescence development (GO:0010229)

Inferred computationally, by protein orthology, from the curated rice pathway; names of forms and residue numbers follow that pathway's proteins.

Part of: Inflorescence development

Steps (the source gives no order; links and order are inferred where one step's product is used by another):

Step 1: Expression of Hd3a under long day photoperiod
Outputs: mrna21535.1-v1.0-hybrid
Compartment: nucleoplasm
Inhibited by: Homologues of CK2 alpha
Where:
  Homologues of CK2 alpha = any of mrna22532.1-v1.0-hybrid, mrna05727.1-v1.0-hybrid, mrna01549.1-v1.0-hybrid, mrna02553.1-v1.0-hybrid
Followed by: step 5

Step 2: Expression of LFL1 under long day photoperiod
Outputs: mrna01379.1-v1.0-hybrid
Compartment: nucleoplasm
Followed by: step 3

Step 3: Expression of Ehd1 under long day photoperiod
Outputs: mrna26053.1-v1.0-hybrid
Compartment: nucleoplasm
Positive regulators: mrna10964.1-v1.0-hybrid
Inhibited by: mrna01379.1-v1.0-hybrid | Homologues of Ghd8 | OsHAPL1:DTH8:Hd1
Where:
  Homologues of Ghd8 = any of mrna15525.1-v1.0-hybrid, mrna09578.1-v1.0-hybrid
  OsHAPL1:DTH8:Hd1 = complex of Homologues of Ghd8, Homologues of Hd1, Ghost homologue of OsDrAp2
  Homologues of Hd1 = any of mrna04172.1-v1.0-hybrid, mrna27383.1-v1.0-hybrid, mrna14981.1-v1.0-hybrid

Step 4: Expression of RFT1 under long day photoperiod
Outputs: mrna21535.1-v1.0-hybrid
Compartment: nucleoplasm
Followed by: step 5

Step 5: Expression of MADS15 under long day photoperiod
Outputs: Homologues of MADS15
Compartment: nucleoplasm
Positive regulators: mrna21535.1-v1.0-hybrid
Where:
  Homologues of MADS15 = any of mrna26118.1-v1.0-hybrid, mrna04563.1-v1.0-hybrid, mrna26119.1-v1.0-hybrid, mrna19428.1-v1.0-hybrid, mrna04562.1-v1.0-hybrid, mrna04228.1-v1.0-hybrid

Step 6: Expression of Hd1 under long day photoperiod
Outputs: Homologues of Hd1
Compartment: nucleoplasm
Inhibited by: HDR1:OSK4 | Hd1:Ghd7
Where:
  HDR1:OSK4 = complex of mrna15918.1-v1.0-hybrid, mrna04397.1-v1.0-hybrid
  Hd1:Ghd7 = complex of Ghost homologue of Ghd7, Homologues of Hd1

Step 7: Expression of MADS14 under long day photoperiod
Outputs: Homologues of MADS15
Compartment: nucleoplasm

Step 8: Expression of GI
Outputs: mrna27581.1-v1.0-hybrid
Compartment: nucleoplasm
Follows, from another pathway: Circadian rhythm

Genes (22): mrna01379.1-v1.0-hybrid, mrna01549.1-v1.0-hybrid, mrna02553.1-v1.0-hybrid, mrna04172.1-v1.0-hybrid, mrna04228.1-v1.0-hybrid, mrna04397.1-v1.0-hybrid, mrna04562.1-v1.0-hybrid, mrna04563.1-v1.0-hybrid, mrna05727.1-v1.0-hybrid, mrna09578.1-v1.0-hybrid, mrna10964.1-v1.0-hybrid, mrna14981.1-v1.0-hybrid, mrna15525.1-v1.0-hybrid, mrna15918.1-v1.0-hybrid, mrna19428.1-v1.0-hybrid, mrna21535.1-v1.0-hybrid, mrna22532.1-v1.0-hybrid, mrna26053.1-v1.0-hybrid, mrna26118.1-v1.0-hybrid, mrna26119.1-v1.0-hybrid, mrna27383.1-v1.0-hybrid, mrna27581.1-v1.0-hybrid